MapMan bin: Protein biosynthesis > organelle machinery > mitochondrial ribosome biogenesis > large ribosomal subunit proteome > component mL43
Species: Lotus japonicus
Database: MapMan bin assignment (MapMan store resource 543)
Identifier: 17.6.1.2.33
Parent bin: Protein biosynthesis > organelle machinery > mitochondrial ribosome biogenesis > large ribosomal subunit proteome

Genes assigned to this bin (2):
- lotjagi1g1v0569500
- lotjagi3g1v0409300
